UMP biosynthesis via de novo pathway in Bradyrhizobium nitroreducens

Class: Pyrimidine metabolism. Proteins placed by automatic annotation (unreviewed entries).

Sub-pathway: (S)-dihydroorotate from bicarbonate
Step 1 of 3: carbamoyl-phosphate synthase (glutamine-hydrolyzing) (EC 6.3.5.5); glutaminase (EC 3.5.1.2). Genes: carA (TSA1_21650, A0A2M6UER6)
  hydrogencarbonate + L-glutamine + 2 ATP + H2O = carbamoyl phosphate + L-glutamate + 2 ADP + phosphate + 2 H(+) [RHEA:18633]
  L-glutamine + H2O = L-glutamate + NH4(+) [RHEA:15889]
Step 1 of 3: carbamoyl-phosphate synthase (glutamine-hydrolyzing) (EC 6.3.5.5); carbamoyl-phosphate synthase (ammonia) (EC 6.3.4.16). Genes: carB (TSA1_21615, A0A2M6UEQ3)
  hydrogencarbonate + L-glutamine + 2 ATP + H2O = carbamoyl phosphate + L-glutamate + 2 ADP + phosphate + 2 H(+) [RHEA:18633]
  hydrogencarbonate + NH4(+) + 2 ATP = carbamoyl phosphate + 2 ADP + phosphate + 2 H(+) [RHEA:18029]
Step 2 of 3: aspartate carbamoyltransferase (EC 2.1.3.2). Genes: pyrB (TSA1_00920, A0A2M6U4I6)
  carbamoyl phosphate + L-aspartate = N-carbamoyl-L-aspartate + phosphate + H(+) [RHEA:20013]

Sub-pathway: orotate from (S)-dihydroorotate (quinone route)
Step 1 of 1: dihydroorotate dehydrogenase (quinone) (EC 1.3.5.2). Genes: pyrD (TSA1_02110, A0A2M6U550)
  (S)-dihydroorotate + a quinone = orotate + a quinol [RHEA:30187]

Sub-pathway: UMP from orotate
Step 1 of 2: orotate phosphoribosyltransferase (EC 2.4.2.10). Genes: pyrE (TSA1_02195, A0A2M6U546)
  orotidine 5'-phosphate + diphosphate = orotate + 5-phospho-alpha-D-ribose 1-diphosphate [RHEA:10380]
Step 2 of 2: orotidine-5'-phosphate decarboxylase (EC 4.1.1.23). Genes: pyrF (TSA1_03945, A0A2M6U603)
  orotidine 5'-phosphate + H(+) = UMP + CO2 [RHEA:11596]

Not placed at a step:
Other members. Genes: TSA1_08315 (A0A2M6U864)
